A KEGG organism pathway
Organism: Pseudodesulfovibrio profundus (Prokaryotes > Bacteria > Thermodesulfobacteriota > Pseudodesulfovibrio)
Derived from the reference map by orthology, which does not show that the pathway is active here.

Reactions
- UDP-glucose <=> UDP-glucuronate. UDP-glucose + H2O + 2 NAD+ <=> UDP-glucuronate + 2 NADH + 2 H+ (R00286, EC 1.1.1.22). Catalysed by UDPglucose 6-dehydrogenase: udg (DPRO_0835).
- D-Glucose 1-phosphate => UDP-glucose. UTP + D-Glucose 1-phosphate <=> Diphosphate + UDP-glucose (R00289, EC 2.7.7.9). Catalysed by UTP--glucose-1-phosphate uridylyltransferase: gtaB (DPRO_1185).
- D-Xylulose <=> D-Lyxose (R01898, EC 5.3.1.15). Catalysed by D-lyxose ketol-isomerase: DPRO_2248.
- D-Ribulose 5-phosphate <=> D-Xylulose 5-phosphate (R01529, EC 5.1.3.1). Catalysed by ribulose-phosphate 3-epimerase: rpe (DPRO_1581), rpe (DPRO_4008).
- D-Ribitol 5-phosphate <=> D-Ribulose 5-phosphate. D-Ribitol 5-phosphate + NADP+ <=> D-Ribulose 5-phosphate + NADPH + H+ (R01525, EC 1.1.1.405). Catalysed by ribitol-5-phosphate 2-dehydrogenase (NADP+) / D-ribitol-5-phosphate cytidylyltransferase: bcs (DPRO_1984).
- D-Ribitol 5-phosphate <=> CDP-ribitol. CTP + D-Ribitol 5-phosphate <=> Diphosphate + CDP-ribitol (R02921, EC 2.7.7.40). Catalysed by ribitol-5-phosphate 2-dehydrogenase (NADP+) / D-ribitol-5-phosphate cytidylyltransferase: bcs.

Compounds on the reference map, across all species
Pyruvate; 2-Oxoglutarate; UDP-glucose; D-Glucose 1-phosphate; Glycerone phosphate; Glycerol; UDP-glucuronate; D-Xylose; D-Glucuronate; D-Ribulose 5-phosphate; 2-Dehydro-3-deoxy-D-gluconate; D-Arabinose; D-Xylulose 5-phosphate; L-Arabinose; Glycolaldehyde; D-Ribulose; D-Xylulose; L-Xylulose; D-Galacturonate; Xylitol; 2,5-Dioxopentanoate; Pectate; Ribitol; D-Lyxose; D-Xylonate; L-Ribulose; D-Mannonate; L-Arabitol; D-Tagaturonate; 3-Dehydro-L-gulonate; Pectin; CDP-ribitol; L-Gulonate; D-Altronate; D-Fructuronate; D-Ribitol 5-phosphate; L-Ribulose 5-phosphate; L-Lyxose; D-Arabitol; D-Xylonolactone; Digalacturonate; L-Glyceraldehyde; D-Xylono-1,4-lactone; beta-D-Glucuronoside; L-Xylulose 5-phosphate; 2-Dehydro-3-deoxy-D-xylonate; 5-Dehydro-4-deoxy-D-glucuronate; (4S)-4,6-Dihydroxy-2,5-dioxohexanoate; (4R,5S)-4,5,6-Trihydroxy-2,3-dioxohexanoate; D-Glucuronate 1-phosphate; L-Xylonate; L-Lyxonate; 4-(4-Deoxy-alpha-D-gluc-4-enuronosyl)-D-galacturonate; L-Xylulose 1-phosphate; 3-Dehydro-L-gulonate 6-phosphate; L-Galactonate; 2-Dehydro-3-deoxy-L-galactonate; 3,6-Anhydro-alpha-L-galactopyranose; 3,6-Anhydro-L-galactonate; D-Ribulose 1-phosphate; 4-Deoxy-L-threo-hex-4-enopyranuronate

The pathway described above: Pentose and glucuronate interconversions - Pseudodesulfovibrio profundus
KEGG pathway pprf00040
Class: Metabolism > Carbohydrate metabolism

Related pathways
- Glycolysis / Gluconeogenesis; Citrate cycle (TCA cycle); Pentose phosphate pathway; Galactose metabolism; Ascorbate and aldarate metabolism; Amino sugar and nucleotide sugar metabolism; Glycerolipid metabolism; Inositol phosphate metabolism; Riboflavin metabolism
